AGORA2 Clostridium acetobutylicum ATCC 824: Nucleotide salvage pathway
Organism: Clostridium acetobutylicum ATCC 824
4 reactions and 4 genes.

1. Adenine Phosphoribosyltransferase (ADPT), EC 2.4.2.7, 2.4.2.8
   Adenine + 5-Phospho-alpha-D-ribose 1-diphosphate → AMP + Diphosphate  (cytosol)
   Genes: g.602.peg.1820
   Rhea 16612; KEGG R00190; MetaNetX MNXR95482

2. Guanine Phosphoribosyltransferase (GUAPRT), EC 2.4.2.22, 2.4.2.7, 2.4.2.8
   Guanine + 5-Phospho-alpha-D-ribose 1-diphosphate → GMP + Diphosphate  (cytosol)
   Genes: g.602.peg.2894
   Rhea 25427; KEGG R01229; MetaNetX MNXR100409

3. Hypoxanthine Phosphoribosyltransferase (Hypoxanthine) (HXPRT), EC 2.4.2.8
   Hypoxanthine + 5-Phospho-alpha-D-ribose 1-diphosphate → IMP + Diphosphate  (cytosol)
   Genes: g.602.peg.2894
   Rhea 17976; KEGG R01132; MetaNetX MNXR100752

4. uracil phosphoribosyltransferase (UPPRT), EC 2.4.2.9
   5-Phospho-alpha-D-ribose 1-diphosphate + uracil → Diphosphate + UMP  (cytosol)
   Genes: g.602.peg.1147 and (g.602.peg.2560 or g.602.peg.1147)
   KEGG R00966; MetaNetX MNXR105142